# Clade-specific metabolism

Organism: Durio zibethinus
Source: MapMan bin assignment (PLAZA 5.0)

Clade-specific metabolism > Brassicaceae (21):
- Duzib052G0353
- Duzib052G1006
- Duzib093G0355
- Duzib106G0064
- Duzib106G0179
- Duzib106G0258
- Duzib114G0202
- Duzib114G0758
- Duzib132G1225
- Duzib133G0895
- Duzib138G1889
- Duzib150G0663
- Duzib150G1288
- Duzib151G0757
- Duzib151G1146
- Duzib168G1289
- Duzib168G1456
- Duzib170G0571
- Duzib235G0702
- Duzib248G1179
- Duzib248G1682

Identifier: 30
Child terms with annotated genes: Clade-specific metabolism > Brassicaceae (21)
